Heme A biosynthesis in Allobosea thiooxidans

Class: Porphyrin-containing compound metabolism. Proteins placed by automatic annotation (unreviewed entries).

Sub-pathway: heme A from heme O
Step 1 of 1: heme a synthase (EC 1.17.99.9). Genes: ctaA (ARD30_00940, A0A0Q3M986)
  Fe(II)-heme o + 2 A + H2O = Fe(II)-heme a + 2 AH2 [RHEA:63388]
